Clusters of the STRING functional association network
Organism: Ornithorhynchus anatinus

Intraciliary transport particle B: IFT46, IFT81, TTC26, IFT52, IFT57, TTC30B, IFT88, CLUAP1, IFT20, TRAF3IP1, IFT74, IFT172, F7CKM4_ORNAN, IFT27, F7BTT6_ORNAN, HSPB11, K7E6N6_ORNAN, IFT81-2, IFT22, K7EBU6_ORNAN, IFT80
Intraciliary transport particle B: IFT46, IFT81, IFT52, IFT57, TTC30B, IFT88, CLUAP1, IFT20, TRAF3IP1, IFT74, IFT172, F7CKM4_ORNAN, IFT27, HSPB11, IFT81-2, IFT22
Intraciliary transport particle B: IFT46, IFT81, IFT57, TTC30B, IFT88, CLUAP1, IFT20, TRAF3IP1, IFT74, IFT172, F7CKM4_ORNAN
Intraciliary transport particle B: IFT57, TTC30B, IFT88, CLUAP1, TRAF3IP1, IFT172
Intraciliary transport particle A: IFT140, F6TI54_ORNAN, IFT43, WDR35, TTC21B, TTC21A, F6RMQ9_ORNAN, F6RMQ3_ORNAN, WDR19, IFT122, F7DWA0_ORNAN, F7ESL2_ORNAN, F7EYW2_ORNAN, F6Y9C2_ORNAN, F7F5D2_ORNAN, F6QSQ0_ORNAN, K7E6U8_ORNAN, K7E8Q3_ORNAN, K7EAZ9_ORNAN, K7ECQ0_ORNAN, K7EEL3_ORNAN
Intraciliary transport particle A: IFT140, IFT43, WDR35, TTC21B, TTC21A, WDR19, IFT122, F7DWA0_ORNAN, F7ESL2_ORNAN, F7EYW2_ORNAN, F6Y9C2_ORNAN, F7F5D2_ORNAN, F6QSQ0_ORNAN, K7E6U8_ORNAN, K7EAZ9_ORNAN, K7EEL3_ORNAN
Intraciliary transport particle A: IFT140, IFT43, WDR35, TTC21B, TTC21A, WDR19, IFT122, F7DWA0_ORNAN, F7ESL2_ORNAN, F6Y9C2_ORNAN, K7E6U8_ORNAN
Intraciliary transport particle A: IFT43, TTC21B, WDR19, IFT122, F7ESL2_ORNAN, F6Y9C2_ORNAN
PDZ domain, and Centriolar satellite: F6WAF3_ORNAN, F7FJB4_ORNAN, PDZD2, F6S5G0_ORNAN, K7EBZ5_ORNAN
KIND domain, and FERM central domain: FRMPD2, F7ARZ6_ORNAN, F7FHL5_ORNAN, K7EC15_ORNAN, K7EI07_ORNAN
Mixed, incl. EF-hand calcium-binding domain-containing protein 12, and PMP-22/EMP/MP20/Claudin tight junction: CFAP44, CLDND1, CCDC89, F6WXI8_ORNAN, K7E6J2_ORNAN, K7E718_ORNAN, EFCAB12
Mixed, incl. VASt domain, and Myelin P0 protein-related: F7EJ51_ORNAN, GRAMD1C, MPZL2, GRAMD2B, GRAMD1B, GRAMD2A, F6ZJU5_ORNAN, K7E9C7_ORNAN, K7EDT5_ORNAN, K7EF76_ORNAN
Ski complex: TTC37, F7FKP2_ORNAN, F6PIQ8_ORNAN, WDR61, SKIV2L
VASt domain, and Myelin P0 protein-related: GRAMD1C, MPZL2, GRAMD2B, GRAMD1B, K7EF76_ORNAN
Mixed, incl. NADH dehydrogenase ubiquinone Fe-S protein 4 mitochondrial-like, and Protein FAM184A/B, N-terminal: NDUFA11, F6X9P1_ORNAN, WDR93, NWD2, F7EMX5_ORNAN
Mixed, incl. Coiled-coil domain-containing protein 28, and TLDc domain: WDR17, CCDC28B, F7CB37_ORNAN, F6Z2D4_ORNAN, F6VAF7_ORNAN, TLDC2
Mixed, incl. Box C/D snoRNP assembly, and RPAP3/R2TP/prefoldin-like complex: RAB23, C14H12orf45, TANGO6, URI1, PALMD, RPAP2, GPN3, F7E9F0_ORNAN, WDR92, GPN2, MIPOL1, SLC7A6OS, ZNHIT3, WDPCP, NUFIP1, F7EMN3_ORNAN, RPAP3, F6UWE0_ORNAN, PDRG1, F7EIL5_ORNAN, GPN1, F6Z1W4_ORNAN, F6QZL0_ORNAN, KIAA1328, F6YPN3_ORNAN, K7ECL0_ORNAN, UXT, PIH1D1, K7EEZ7_ORNAN, CPLANE2, ZNHIT6, RPAP1, K7EHH2_ORNAN
RPAP3/R2TP/prefoldin-like complex, and Box C/D snoRNP assembly: TANGO6, URI1, GPN3, WDR92, GPN2, SLC7A6OS, ZNHIT3, NUFIP1, RPAP3, F6UWE0_ORNAN, PDRG1, F7EIL5_ORNAN, GPN1, F6Z1W4_ORNAN, F6YPN3_ORNAN, UXT, PIH1D1, ZNHIT6, RPAP1
RPAP3/R2TP/prefoldin-like complex, and pre-snoRNP complex: URI1, WDR92, ZNHIT3, NUFIP1, RPAP3, F6UWE0_ORNAN, PDRG1, F7EIL5_ORNAN, F6Z1W4_ORNAN, UXT, PIH1D1, ZNHIT6
RPAP3/R2TP/prefoldin-like complex: URI1, WDR92, RPAP3, PDRG1, F7EIL5_ORNAN, UXT, PIH1D1
GPN-loop GTPase, and Conserved hypothetical ATP binding protein: GPN3, GPN2, SLC7A6OS, GPN1, RPAP1
Mixed, incl. Axonemal basal plate, and Uncharacterised protein KIAA1328: RAB23, C14H12orf45, PALMD, RPAP2, F7E9F0_ORNAN, MIPOL1, WDPCP, F7EMN3_ORNAN, F6QZL0_ORNAN, KIAA1328, K7ECL0_ORNAN, K7EEZ7_ORNAN, CPLANE2, K7EHH2_ORNAN
Uncharacterised protein KIAA1328, and Mirror-image polydactyly gene 1 protein: RPAP2, F7E9F0_ORNAN, MIPOL1, KIAA1328, K7EHH2_ORNAN
Mixed, incl. Axonemal basal plate, and Cellular defense response: RAB23, WDPCP, F7EMN3_ORNAN, F6QZL0_ORNAN, K7ECL0_ORNAN, CPLANE2
Mixed, incl. Bicarbonate binding, and Cul5-RING ubiquitin ligase complex: SLC9C2, F6PIZ9_ORNAN, ABTB1, IBTK, LOC100086001, EHD4, EGFL6, ARHGAP6, F7AWQ8_ORNAN, ADCY10, ANKRD9, RHBDL3, ASB5, DNAJC17, HCCS, F7FQ09_ORNAN, F7DWR1_ORNAN, RWDD3, K7E741_ORNAN, RUNDC3A, K7EA21_ORNAN, K7EBQ8_ORNAN, K7ECL4_ORNAN, ZNF706, CARD19
Mixed, incl. Cul5-RING ubiquitin ligase complex, and Protein tyrosine kinase inhibitor activity: F6PIZ9_ORNAN, IBTK, LOC100086001, EHD4, EGFL6, ARHGAP6, ANKRD9, RHBDL3, DNAJC17, HCCS, RWDD3, K7E741_ORNAN, RUNDC3A, K7ECL4_ORNAN, ZNF706
Protein tyrosine kinase inhibitor activity, and Spliceosomal complex disassembly: F6PIZ9_ORNAN, IBTK, ANKRD9, DNAJC17, K7ECL4_ORNAN
Mixed, incl. Green fluorescent protein, and Dynamin family: EHD4, EGFL6, ARHGAP6, RHBDL3, HCCS, K7E741_ORNAN
Bicarbonate binding, and Cation/H+ exchanger, CPA1 family: SLC9C2, ABTB1, F7AWQ8_ORNAN, ADCY10, ASB5, F7FQ09_ORNAN, F7DWR1_ORNAN, K7EA21_ORNAN, K7EBQ8_ORNAN, CARD19
Bicarbonate binding: F7AWQ8_ORNAN, ADCY10, F7DWR1_ORNAN, K7EA21_ORNAN, K7EBQ8_ORNAN
Mostly uncharacterized, incl. Negative regulation of Rho guanyl-nucleotide exchange factor activity, and PD-(D/E)XK nuclease superfamily: MGME1, EVA1C, C3H18orf54, DONSON, CRYZL1, RCAN1, DFFA, F7CK83_ORNAN, TGFBR3, THAP11, F6TVM1_ORNAN, BRWD1, F7EWD7_ORNAN, RIPOR3, F6QBQ8_ORNAN, CCDC77, F7DH15_ORNAN, TAGAP, HSD17B11, F6WWU5_ORNAN, CX1H3orf14, F7G5Z1_ORNAN, CCDC34, IQCK, CCDC150, MSS51, K7EBE3_ORNAN, K7EBH6_ORNAN, K7EG20_ORNAN, K7EGE8_ORNAN
Mostly uncharacterized, incl. PD-(D/E)XK nuclease superfamily, and Carnosine N-methyltransferase activity: MGME1, EVA1C, C3H18orf54, DONSON, CRYZL1, RCAN1, DFFA, TGFBR3, THAP11, BRWD1, F7EWD7_ORNAN, CCDC77, F6WWU5_ORNAN, CX1H3orf14, F7G5Z1_ORNAN, CCDC34, IQCK, CCDC150, K7EBE3_ORNAN, K7EBH6_ORNAN, K7EG20_ORNAN
Mostly uncharacterized, incl. PD-(D/E)XK nuclease superfamily, and Carnosine N-methyltransferase activity: MGME1, C3H18orf54, F7EWD7_ORNAN, CCDC77, F6WWU5_ORNAN, CX1H3orf14, F7G5Z1_ORNAN, CCDC34, IQCK, CCDC150, K7EBE3_ORNAN, K7EG20_ORNAN
Mixed, incl. Domain found in Dishevelled, Egl-10, and Pleckstrin, and Acidic amino acid transmembrane transporter activity: F7EWD7_ORNAN, CCDC77, F6WWU5_ORNAN, CCDC34, K7EG20_ORNAN
Mixed, incl. EVA1 domain, and Calcipressin: EVA1C, DONSON, CRYZL1, RCAN1, TGFBR3, BRWD1, K7EBH6_ORNAN
Negative regulation of Rho guanyl-nucleotide exchange factor activity, and KR domain: RIPOR3, F6QBQ8_ORNAN, TAGAP, HSD17B11, K7EGE8_ORNAN
Mixed, incl. PEA3 subfamily ETS-domain transcription factor N terminal domain, and DUSP-like superfamily: MROH9, COP1, SOAT1, OSCP1, STK40, USP33, ETV5, CAMTA1, CADPS2, F6YB39_ORNAN, NEBL, ETV1, PYGO1, DNAJB4, F7FVF2_ORNAN, SLC2A12, PARM1, TLL1, NDNF, SLC45A3
Mixed, incl. PEA3 subfamily ETS-domain transcription factor N terminal domain, and DUSP-like superfamily: COP1, SOAT1, OSCP1, STK40, USP33, ETV5, F6YB39_ORNAN, ETV1, DNAJB4, F7FVF2_ORNAN, SLC45A3
Mixed, incl. DUSP-like superfamily, and Sterol O-acyltransferase activity: SOAT1, OSCP1, STK40, USP33, F6YB39_ORNAN, DNAJB4
PEA3 subfamily ETS-domain transcription factor N terminal domain, and Cul4A-RING E3 ubiquitin ligase complex: COP1, ETV5, ETV1, F7FVF2_ORNAN, SLC45A3
